# Sulfur relay system - Eriocheir sinensis (Chinese mitten crab)
KEGG pathway esn04122
Organism: Eriocheir sinensis (Chinese mitten crab) (Eukaryotes > Animals > other Arthropods > Crustaceans)
The steps and any description are KEGG's general ones. This genome's genes are matched to them by orthology.
Class: Genetic Information Processing > Folding, sorting and degradation

Interactions and regulation (reference wiring, genes placed by orthology)
- Key: -> activation, -| inhibition, => induced expression, =| repressed expression, --- binding, -+- dissociation, ..> indirect effect, -/- lost interaction, ... state change.
- Ctu1 -> 126994697 [CTU2]/127006114 [CTU2]
- 126993935 [iscS] -> Uba4
- Mocs2B --- Uba4

Genes
- 126993935: cysteine desulfurase, mitochondrial-like [K04487; EC 2.8.1.7]
- Uba4 (126995066): adenylyltransferase and sulfurtransferase MOCS3-like [K11996; EC 2.7.7.80, 2.8.1.11]
- Ctu1 (127001266): cytoplasmic tRNA 2-thiolation protein 1-like [K14168; EC 2.7.7.-]
- 126994697: cytoplasmic tRNA 2-thiolation protein 2-A-like isoform X1 [K14169]
- 127006114: cytoplasmic tRNA 2-thiolation protein 2-A-like isoform X1 [K14169]
- Mocs2B (126996617): molybdopterin synthase catalytic subunit-like [K03635; EC 2.8.1.12]
